Polyamine metabolism > cadaverine biosynthesis
Asparagus officinalis, MapMan bin assignment (PLAZA 5.0)

Identifier: 8.3
Parent bin: Polyamine metabolism
Child terms with annotated genes: Polyamine metabolism > cadaverine biosynthesis > lysine decarboxylase (1)

Polyamine metabolism > cadaverine biosynthesis > lysine decarboxylase (1):
evm.TU.AsparagusV1_04.2371.V1.1
